# RNA processing > organelle machinery > pre-mRNA splicing > plastidial RNA splicing > group-II intron splicing > CRS2-CAF splicing factor complexes

Organism: Medicago truncatula
Source: MapMan bin assignment (PLAZA 5.0)

RNA processing > organelle machinery > pre-mRNA splicing > plastidial RNA splicing > group-II intron splicing > CRS2-CAF splicing factor complexes > component CRS2 (2):
Medtr8g095500, Medtr7g082240

RNA processing > organelle machinery > pre-mRNA splicing > plastidial RNA splicing > group-II intron splicing > CRS2-CAF splicing factor complexes > component CAF (2):
Medtr8g102850, Medtr8g069825

Identifier: 16.11.4.1.1.9
Parent bin: RNA processing > organelle machinery > pre-mRNA splicing > plastidial RNA splicing > group-II intron splicing
Child terms with annotated genes: RNA processing > organelle machinery > pre-mRNA splicing > plastidial RNA splicing > group-II intron splicing > CRS2-CAF splicing factor complexes > component CRS2 (2); RNA processing > organelle machinery > pre-mRNA splicing > plastidial RNA splicing > group-II intron splicing > CRS2-CAF splicing factor complexes > component CAF (2)
